Cell adhesion molecules - Panthera uncia (snow leopard)
KEGG pathway puc04514
Organism: Panthera uncia (snow leopard) (Eukaryotes > Animals > Mammals > Carnivora)
Derived from the reference map by orthology, which does not show that the pathway is active here.
Class: Environmental Information Processing > Signaling molecules and interaction

Cell adhesion molecules (CAMs) are (glyco)proteins expressed on the cell surface and play a critical role in a wide array of biologic processes that include hemostasis, the immune response, inflammation, embryogenesis, and development of neuronal tissue. There are four main groups: the integrin family, the immunoglobulin superfamily, selectins, and cadherins. Membrane proteins that mediate immune cell–cell interactions fall into different categories, namely those involved in antigen recognition, costimulation and cellular adhesion. Furthermore cell-cell adhesions are important for brain morphology and highly coordinated brain functions such as memory and learning. During early development of the nervous system, neurons elongate their axons towards their targets and establish and maintain synapses through formation of cell-cell adhesions. Cell-cell adhesions also underpin axon-axon contacts and link neurons with supporting schwann cells and oligodendrocytes.

Interactions and regulation (reference wiring, genes placed by orthology):
  CD58 activates CD2.
  CLDN25 group (CLDN25, CLDN19, CLDN5, CLDN16, CLDN1, CLDN18, CLDN11, CLDN14, CLDN8, CLDN17, CLDN23, CLDN9, CLDN6, CLDN4, CLDN3, CLDN15, CLDN12, CLDN34, CLDN2, CLDN10, CLDN20, 125916736 [CLDN], 125916738 [CLDN], 125924343 [CLDN], 125932333 [CLDN]) binds CLDN25 group.
  OCLN binds OCLN.
  F11R binds F11R and the complex of ITGB2 + ITGAL.
  The complex of ITGB2 + ITGAL activates ICAM1.
  ICAM3 binds the complex of ITGB2 + ITGAL.
  NECTIN3 binds NECTIN1.
  125917704 [CD80]/125917708 [CD80] activates CD28, CTLA4 and CD274.
  CD86 activates CD28 and CTLA4.
  ICOSLG activates ICOS, CD28 and CTLA4.
  VSIR activates IGSF11.
  CD274 activates 125917704 [CD80]/125917708 [CD80].
  125938453 [MHC1] group (125938453 [MHC1], 125938456 [MHC1], 125938457 [MHC1], 125938459 [MHC1], 125938460 [MHC1], 125938463 [MHC1], 125938464 [MHC1]) activates CD8A/CD8B.
  ICAM3/ICAM1/ICAM2 activates the complex of ITGB2 + ITGAL.
  F11R binds JAM2 and JAM3.
  JAM3 binds JAM2 and JAM3.
  JAM2 binds JAM2 and JAM3.
  ESAM binds ESAM.
  CDH5 binds CDH5.
  ICAM2 binds the complex of ITGB2 + ITGAL and the complex of ITGB2 + ITGAM.
  The complex of ITGB2 + ITGAM activates ICAM1.
  JAM3 binds the complex of ITGB2 + ITGAM.
  CDH2 activates CDH2.
  L1CAM binds NCAM1/NCAM2 and L1CAM.
  NCAM1/NCAM2 binds NCAM1/NCAM2.
  CADM1 binds CADM1.
  NEGR1 binds NEGR1.
  NFASC binds the complex of CNTNAP1 + CNTN1.
  CNTN2 binds the complex of CNTNAP2 + CNTN2.
  NECTIN1 activates NECTIN1.
  CDH1/125916271 [CDH1] activates CDH1/125916271 [CDH1].
  125938154 [MHC2] group (125938154 [MHC2], 125938382 [MHC2], 125938383 [MHC2], 125938384 [MHC2], 125938386 [MHC2], 125938388 [MHC2], 125938395 [MHC2], 125938398 [MHC2], 125938399 [MHC2], 125938400 [MHC2]) activates 125917982 [CD4].
  CD274 activates PDCD1.
  CD40 binds CD40LG.
  125915171 [PVR] activates CD226 and TIGIT.
  NECTIN2 activates CD226 and TIGIT.
  NECTIN3 activates TIGIT.
  PECAM1 binds PECAM1.
  CD99/CD99L2 binds CD99/CD99L2.
  The complex of ITGA9 + ITGB1 activates VCAM1.
  VCAM1 binds the complex of ITGB7 + ITGA4.
  JAM2 binds the complex of ITGB1 + ITGA4.
  The complex of ITGB1 + ITGA4 activates VCAM1.
  LRRC4C activates NTNG1.
  LRRC4 activates NTNG2.
  LRRC4B activates PTPRF.
  MPZ binds MPZ.
  MAG binds MAG.
  CDH1/125916271 [CDH1] binds CDH1/125916271 [CDH1].
  CDH2 binds CDH2.
  PDCD1LG2 activates PDCD1.
  ALCAM binds CD6.
  CD40LG activates CD40.
  CD28 activates 125917704 [CD80]/125917708 [CD80].
  CD58 binds CD2.
  JAM3 binds the complex of ITGB2 + ITGAM.
  SELP binds SELPLG.
  SELPLG activates SELP and SELE.
  SELE binds GLG1.
  CD34 binds SELL.
  SELL binds MADCAM1.
  MADCAM1 binds the complex of ITGB7 + ITGA4.
  NRXN3 group (NRXN3, NRXN2, 125910294 [NRXN], 125910296 [NRXN]) activates NLGN1 group (NLGN1, NLGN2, NLGN3, NLGN4X).
  PTPRS binds SLITRK1 group (SLITRK1, SLITRK2, SLITRK4, SLITRK5, SLITRK6).
  PTPRD binds SLITRK3.
  NECTIN2 binds NECTIN3.
  The complex of ITGB2 + ITGAL activates CD226 and ICAM3/ICAM1/ICAM2.
  ICAM3/ICAM1/ICAM2 activates the complex of ITGB2 + ITGAL.
  ICAM3/ICAM1/ICAM2 binds the complex of ITGB2 + ITGAL.
  ICAM2 binds the complex of ITGB2 + ITGAL.
  PECAM1 activates PECAM1.
  CNTN1 activates NRCAM.
  NCAM1/NCAM2 activates NCAM1/NCAM2.
  CADM3 binds CADM3.
  PTPRM binds PTPRM.
  NFASC binds the complex of CNTNAP1 + CNTN1.
  CDH3 binds CDH3.
  PTPRC binds CD22.
  SPN binds SIGLEC1.
  ICAM3/ICAM1/ICAM2 binds the complex of ITGB2 + ITGAL.
  JAML binds CXADR.
  L1CAM activates L1CAM.
  CNTN2 binds CNTN2 and L1CAM.
  CNTN2 binds the complex of CNTNAP2 + CNTN2.
  CDH4 activates CDH4.
  CDH15 binds CDH15.

Genes:
  ESAM (125908447): endothelial cell adhesion molecule [K06787]
  NECTIN1 (125908867): nectin-1 [K06081]
  JAML (125909435): junctional adhesion molecule-like [K28137]
  CLDN25 (125909689): putative claudin-25 [K06087]
  NCAM1 (125909694): LOW QUALITY PROTEIN: neural cell adhesion molecule 1 [K06491]
  NEO1 (125910122): neogenin [K06766]
  CD276 (125910128): CD276 antigen [K06746]
  125910294: neurexin-3-beta [K07377]
  NRXN3 (125910295): neurexin 3 [K07377]
  125910296: neurexin-3-like [K07377]
  PDCD1 (125910969): programmed cell death protein 1 [K06744]
  ICOS (125911282): inducible T-cell costimulator isoform X1 [K06713]
  CTLA4 (125911283): cytotoxic T-lymphocyte protein 4 isoform X1 [K06538]
  CD28 (125911284): T-cell-specific surface glycoprotein CD28 [K06470]
  ITGAV (125911491): integrin alpha-V [K06487]
  ITGA4 (125911511): integrin alpha-4 isoform X1 [K06483]
  ITGA6 (125911548): integrin alpha-6 isoform X1 [K06485]
  NTNG1 (125912326): netrin-G1 [K07522]
  VCAM1 (125912343): vascular cell adhesion protein 1 isoform X1 [K06527]
  PTPRD (125912396): receptor-type tyrosine-protein phosphatase delta [K06777; EC 3.1.3.48]
  PTPRF (125912675): receptor-type tyrosine-protein phosphatase F isoform X1 [K05695; EC 3.1.3.48]
  CLDN19 (125912705): claudin-19 [K06087]
  SDC3 (125912859): syndecan 3 [K16337]
  CD2 (125913287): T-cell surface antigen CD2 [K06449]
  CD58 (125913288): lymphocyte function-associated antigen 3 isoform X1 [K06492]
  VTCN1 (125913340): immune costimulatory protein B7-H4 [K06747]
  NEGR1 (125913402): neuronal growth regulator 1 [K06775]
  SELPLG (125914063): P-selectin glycoprotein ligand 1 [K06544]
  CD226 (125914392): CD226 antigen isoform X1 [K06567]
  PTPRM (125914443): receptor-type tyrosine-protein phosphatase mu isoform X1 [K05693; EC 3.1.3.48]
  CDH2 (125914715): cadherin-2 isoform X1 [K06736]
  CLDN5 (125914904): claudin-5 [K06087]
  NECTIN2 (125915170): nectin-2 isoform X1 [K06531]
  125915171: poliovirus receptor homolog [K06539]
  LRRC4B (125915274): netrin-G3 ligand [K16360]
  CD22 (125915281): B-cell receptor CD22 isoform X1 [K06467]
  MAG (125915303): myelin associated glycoprotein [K06771]
  CADM1 (125915411): cell adhesion molecule 1 [K06781]
  CDH15 (125916265): cadherin 15, M-cadherin [K06809]
  125916271: LOW QUALITY PROTEIN: cadherin-1-like [K05689]
  CDH5 (125916389): cadherin-5 isoform X1 [K06533]
  GLG1 (125916451): Golgi apparatus protein 1 [K06816]
  CDH3 (125916495): cadherin 3, type 1, P-cadherin [K06796]
  CDH1 (125916643): cadherin-1 isoform X1 [K05689]
  125916736: claudin-7 [K06087]
  125916738: claudin-7 [K06087]
  125917704: T-lymphocyte activation antigen CD80-like [K05412]
  125917708: T-lymphocyte activation antigen CD80-like [K05412]
  125917982: T-cell surface glycoprotein CD4-like [K06454]
  ITGA8 (125918614): integrin alpha 8 [K06584]
  ITGB1 (125918681): integrin beta-1 isoform X1 [K05719]
  CNTN1 (125918964): contactin 1 [K06759]
  ITGB7 (125919112): integrin beta-7 isoform X1 [K06590]
  ITGB2 (125920659): integrin beta-2 [K06464]
  ICOSLG (125920670): ICOS ligand isoform X1 [K06710]
  ALCAM (125920910): CD166 antigen isoform X1 [K06547]
  NECTIN3 (125920936): nectin-3 [K06592]
  IGSF11 (125920982): immunoglobulin superfamily, member 11 [K06791]
  CD86 (125921001): T-lymphocyte activation antigen CD86 isoform X1 [K05413]
  CLDN16 (125921085): LOW QUALITY PROTEIN: claudin-16 [K06087]
  CLDN1 (125921086): claudin-1 [K06087]
  NLGN1 (125921161): neuroligin-1 isoform X1 [K07378]
  SLITRK3 (125921181): SLIT and NTRK-like protein 3 [K25834]
  CLDN18 (125921302): claudin-18 [K06087]
  ITGA9 (125921436): integrin alpha 9 [K06585]
  NCAM2 (125921521): neural cell adhesion molecule 2 [K06491]
  JAM2 (125921724): junctional adhesion molecule B isoform X1 [K06735]
  CXADR (125921736): coxsackievirus and adenovirus receptor [K06788]
  TIGIT (125921767): T-cell immunoreceptor with Ig and ITIM domains [K16350]
  CLDN11 (125921897): claudin-11 [K06087]
  CLDN14 (125922059): claudin-14 [K06087]
  CLDN8 (125922085): claudin-8 [K06087]
  CLDN17 (125922087): claudin-17 [K06087]
  CLDN23 (125923403): claudin-23 [K06087]
  NTNG2 (125923554): netrin-G2 [K16359]
  125924343: claudin-7-like [K06087]
  SDC2 (125924518): syndecan-2 isoform X1 [K16336]
  SELP (125925124): P-selectin isoform X1 [K06496]
  SELE (125925129): E-selectin isoform X1 [K06494]
  SELL (125925130): L-selectin [K06495]
  CD34 (125925334): hematopoietic progenitor cell antigen CD34 isoform X1 [K06474]
  PTPRC (125925372): receptor-type tyrosine-protein phosphatase C isoform X1 [K06478; EC 3.1.3.48]
  NFASC (125925458): neurofascin [K06757]
  CNTN2 (125925459): contactin 2 [K06760]
  F11R (125925591): junctional adhesion molecule A [K06089]
  CADM3 (125925630): cell adhesion molecule 3 [K06780]
  MPZ (125925986): myelin protein zero [K06770]
  CNTNAP1 (125926582): contactin associated protein 1 [K07379]
  ICAM2 (125926682): intercellular adhesion molecule 2 [K06523]
  NLGN2 (125927046): LOW QUALITY PROTEIN: neuroligin-2 [K07378]
  CLDN9 (125927213): claudin-9 [K06087]
  CLDN6 (125927216): LOW QUALITY PROTEIN: claudin-6 [K06087]
  PECAM1 (125927362): platelet endothelial cell adhesion molecule isoform X1 [K06471]
  SPN (125928066): leukosialin [K06477]
  ITGAL (125928080): integrin alpha-L isoform X1 [K05718]
  ITGAM (125928124): integrin alpha-M isoform X1 [K06461]
  CLDN4 (125928181): claudin-4 [K06087]
  CLDN3 (125928182): claudin-3 [K06087]
  CLDN15 (125928209): claudin-15 [K06087]
  MADCAM1 (125928766): mucosal vascular addressin cell adhesion molecule 1 [K06779]
  PTPRS (125928869): receptor-type tyrosine-protein phosphatase S isoform X1 [K06778; EC 3.1.3.48]
  NRCAM (125929831): neuronal cell adhesion molecule [K06756]
  CLDN12 (125929895): claudin-12 [K06087]
  ITGB8 (125929987): integrin beta-8 [K06591]
  CD274 (125930350): programmed cell death 1 ligand 1 isoform X1 [K06745]
  PDCD1LG2 (125930516): programmed cell death 1 ligand 2 isoform X1 [K06708]
  ICAM3 (125930549): intercellular adhesion molecule 3 [K06486]
  ICAM1 (125930551): intercellular adhesion molecule 1 isoform X1 [K06490]
  LRRC4 (125930888): netrin-G2 ligand [K16351]
  CNTNAP2 (125930931): contactin associated protein-like 2 [K07380]
  NLGN3 (125931321): neuroligin-3 [K07378]
  L1CAM (125931430): neural cell adhesion molecule L1 [K06550]
  CD99 (125931455): CD99 antigen isoform X1 [K06520]
  NLGN4X (125931459): neuroligin-4, X-linked [K07378]
  NRXN2 (125931589): neurexin-2-beta isoform X1 [K07377]
  CD40LG (125932008): CD40 ligand [K03161]
  SLITRK4 (125932026): SLIT and NTRK-like protein 4 [K25835]
  SLITRK2 (125932028): SLIT and NTRK-like protein 2 [K25833]
  CD99L2 (125932048): CD99 antigen-like protein 2 [K06520]
  CLDN34 (125932128): claudin-34 isoform X1 [K06087]
  CLDN2 (125932234): claudin-2 [K06087]
  125932333: putative claudin-24 [K06087]
  CD6 (125932774): T-cell differentiation antigen CD6 isoform X1 [K06456]
  VSIR (125933274): V-type immunoglobulin domain-containing suppressor of T-cell activation [K23268]
  SLITRK6 (125933897): SLIT and NTRK-like protein 6 [K25837]
  SLITRK5 (125933899): SLIT and NTRK-like protein 5 [K25836]
  CLDN10 (125933914): claudin-10 isoform X1 [K06087]
  SLITRK1 (125934195): SLIT and NTRK-like protein 1 [K25832]
  LRRC4C (125934468): netrin-G1 ligand [K07523]
  OCLN (125935714): occludin [K06088]
  VCAN (125935801): versican core protein [K06793]
  SIGLEC1 (125935982): sialoadhesin [K06548]
  CDH4 (125936352): cadherin 4, type 1, R-cadherin [K06797]
  CD40 (125936517): tumor necrosis factor receptor superfamily member 5 isoform X1 [K03160]
  SDC4 (125936552): syndecan 4 [K16338]
  CD8A (125937264): T-cell surface glycoprotein CD8 alpha chain isoform X1 [K06458]
  CD8B (125937266): T-cell surface glycoprotein CD8 beta chain [K06459]
  SDC1 (125937345): syndecan-1 [K06257]
  CLDN20 (125938071): claudin-20 [K06087]
  125938154: HLA class II histocompatibility antigen, DR alpha chain-like [K06752]
  125938382: HLA class II histocompatibility antigen, DP beta 1 chain-like [K06752]
  125938383: HLA class II histocompatibility antigen, DP alpha 1 chain [K06752]
  125938384: LOW QUALITY PROTEIN: HLA class II histocompatibility antigen, DO alpha chain [K06752]
  125938386: HLA class II histocompatibility antigen, DM alpha chain isoform X1 [K06752]
  125938388: HLA class II histocompatibility antigen, DM beta chain [K06752]
  125938395: HLA class II histocompatibility antigen, DO beta chain-like isoform X1 [K06752]
  125938398: DLA class II histocompatibility antigen, DR-1 beta chain isoform X1 [K06752]
  125938399: DLA class II histocompatibility antigen, DR-1 beta chain-like isoform X1 [K06752]
  125938400: HLA class II histocompatibility antigen, DR alpha chain [K06752]
  125938453: DLA class I histocompatibility antigen, A9/A9 alpha chain-like isoform X1 [K06751]
  125938456: class I histocompatibility antigen, Gogo-B*0101 alpha chain-like isoform X1 [K06751]
  125938457: class I histocompatibility antigen, Gogo-B*0101 alpha chain-like [K06751]
  125938459: patr class I histocompatibility antigen, A-2 alpha chain-like isoform X1 [K06751]
  125938460: LOW QUALITY PROTEIN: class I histocompatibility antigen, Gogo-C*0201 alpha chain-like [K06751]
  125938463: DLA class I histocompatibility antigen, A9/A9 alpha chain-like isoform X1 [K06751]
  125938464: DLA class I histocompatibility antigen, A9/A9 alpha chain-like [K06751]
  JAM3 (125938727): junctional adhesion molecule 3 [K06785]

Related pathways:
  Adherens junction; Tight junction; Complement and coagulation cascades; T cell receptor signaling pathway; Leukocyte transendothelial migration
